# Dioxin degradation - Thermosediminibacter oceani
KEGG pathway toc00621
Organism: Thermosediminibacter oceani (Prokaryotes > Bacteria > Clostridia > Thermosediminibacter)
Derived from the reference map by orthology, which does not show that the pathway is active here.
Class: Metabolism > Xenobiotics biodegradation and metabolism

Dioxins and dioxin-like compounds, including PCDDs, PCDFs and PCBs, are persistent organic pollutants (POPs) that are resistant to environmental degradation. However, POPs can be degraded by certain microorganisms with acquisition of a novel set of enzymes, such as biphenyl degradation by Paraburkholderia xenovorans LB400 involving four novel enzymes encoded in operon-like structures. DDT, another POP, and carbazol are also known to be degraded in similar pathways.

## Reactions
* 2-Hydroxy-2,4-pentadienoate => 4-Hydroxy-2-oxopentanoate. 2-Hydroxy-2,4-pentadienoate + H2O <=> 4-Hydroxy-2-oxopentanoate (R02601, EC 4.2.1.80). Catalysed by 2-keto-4-pentenoate hydratase: Toce_0376.
* 4-Hydroxy-2-oxopentanoate => Pyruvate + Acetaldehyde. Acetaldehyde + Pyruvate <=> 4-Hydroxy-2-oxopentanoate (R00750, EC 4.1.3.39). Catalysed by 4-hydroxy-2-oxovalerate/4-hydroxy-2-oxohexanoate aldolase: Toce_0378.
* Acetaldehyde => Acetyl-CoA. Acetaldehyde + CoA + NAD+ <=> Acetyl-CoA + NADH + H+ (R00228, EC 1.2.1.10). Catalysed by acetaldehyde dehydrogenase: Toce_0377.

## Compounds on the reference map, across all species
Pyruvate; Acetyl-CoA; Acetaldehyde; Catechol; Anthranilate; Benzoate; 2-Hydroxy-2,4-pentadienoate; Salicylate; 2-Hydroxy-6-oxo-6-phenylhexa-2,4-dienoate; 4-Chlorobenzoate; 2-Hydroxymuconate; Biphenyl-2,3-diol; 4-Chlorophenylacetate; gamma-Oxalocrotonate; 2,2',3-Trihydroxybiphenyl; 4-Hydroxy-2-oxopentanoate; 1,1-Dichloro-2,2-bis(4-chlorophenyl)ethylene; DDT; 4-Chlorobiphenyl; cis-2,3-Dihydro-2,3-dihydroxy-4'-chlorobiphenyl; 2,3-Dihydroxy-4'-chlorobiphenyl; 2-Hydroxy-6-oxo-6-(4'-chlorophenyl)-hexa-2,4-dienoate; Biphenyl; cis-2,3-Dihydro-2,3-dihydroxybiphenyl; 1,1-Dichloro-2-(dihydroxy-4'-chlorophenyl)-2-(4'-chlorophenyl)ethylene; 6-Oxo-2-hydroxy-7-(4'-chlorophenyl)-3,8,8-trichloroocta-2E,4E,7E-trienoate; 2-(4'-Chlorophenyl)-3,3-dichloropropenoate; 2,3,7,8-Tetrachlorodibenzodioxin; Dibenzofuran; 2-Hydroxy-6-oxo-6-(2-hydroxyphenyl)-hexa-2,4-dienoate; Dibenzo-p-dioxin; 2,2',3-Trihydroxydiphenylether; 2-Hydroxy-6-oxo-6-(2-hydroxyphenoxy)-hexa-2,4-dienoate; Carbazole; 2'-Aminobiphenyl-2,3-diol; 2-Hydroxy-6-oxo-(2'-aminophenyl)-hexa-2,4-dienoate; 3,4,3',4'-Tetrachlorobiphenyl; 2-Hydroxy-3-chloropenta-2,4-dienoate; 3,3',4,4',5-Pentachlorobiphenyl; 1,2,3,7,8-Pentachlorodibenzodioxin; 1,2,3,4,7,8-Hexachlorodibenzodioxin; 1,2,3,6,7,8-Hexachlorodibenzodioxin; 1,2,3,7,8,9-Hexachlorodibenzodioxin; 1,2,3,4,6,7,8-Heptachlorodibenzodioxin; 2,3,7,8-Tetrachlorodibenzofuran; 1,2,3,7,8-Pentachlorodibenzofuran; 2,3,4,7,8-Pentachlorodibenzofuran; 1,2,3,4,7,8-Hexachlorodibenzofuran; 1,2,3,7,8,9-Hexachlorodibenzofuran; 1,2,3,6,7,8-Hexachlorodibenzofuran; 2,3,4,6,7,8-Hexachlorodibenzofuran; 1,2,3,4,6,7,8-Heptachlorodibenzofuran; 1,2,3,4,7,8,9-Heptachlorodibenzofuran; 1,2,3,4,6,7,8,9-Octachlorodibenzofuran; 3,4,4',5-Tetrachlorobiphenyl; 3,4,5,3',4',5'-Hexachlorobiphenyl; 2,3,4,3',4'-Pentachlorobiphenyl; 2,3,4,4',5-Pentachlorobiphenyl; 2,3',4,4',5-Pentachlorobiphenyl; 2,3',4,4',5'-Pentachlorobiphenyl; 2,3,3',4,4',5-Hexachlorobiphenyl; 2,3,3',4,4',5'-Hexachlorobiphenyl; 2,3',4,4',5,5'-Hexachlorobiphenyl; 2,3,3',4,4',5,5'-Heptachlorobiphenyl; 1,2,3,4,6,7,8,9-Octachlorodibenzo-p-dioxin; cis-3-[2,2-Dichloro-1-(4-chlorophenyl)vinyl]-6-chlorocyclohexa-3,5-diene-1,2-diol

## Related pathways
* Citrate cycle (TCA cycle); Tyrosine metabolism; Benzoate degradation; Pyruvate metabolism; Aminobenzoate degradation
